L-glutamate biosynthesis via GLT pathway in Cyphellophora europaea CBS 101466

Class: Amino-acid biosynthesis. Proteins placed by automatic annotation (unreviewed entries).

Sub-pathway: L-glutamate from 2-oxoglutarate and L-glutamine (NAD(+) route)
Step 1 of 1: glutamate synthase (NADH) (EC 1.4.1.14). Genes: HMPREF1541_08702 (W2RJC8)
  2 L-glutamate + NAD(+) = L-glutamine + 2-oxoglutarate + NADH + H(+) [RHEA:13753]
